Protoheme biosynthesis in Candidatus Rhodoluna planktonica

Class: Porphyrin-containing compound metabolism. Proteins placed by automatic annotation (unreviewed entries).

Member: coproporphyrin ferrochelatase (EC 4.99.1.9). Genes: cpfC (A4Z71_06490, A0A1D9E0J9)
  Fe-coproporphyrin III + 2 H(+) = coproporphyrin III + Fe(2+) [RHEA:49572]
